One subsystem of EMBL GEMs Alcanivorax borkumensis SK2, a genome-scale metabolic model of Alcanivorax borkumensis SK2: 37 reactions and 37 genes.
The model file names no subsystems; reactions are grouped by the subsystem or pathway that their identifiers have in BiGG, VMH, KEGG or MetaCyc, so a group may be only a fragment of its pathway.

- (S)-Propane-1,2-diol [extracellular space] <-> (S)-Propane-1,2-diol [cytosol]. S-Propane-1,2-diol facilitated transport, no gene assigned.
- H+ + L-Lactaldehyde + Nicotinamide adenine dinucleotide - reduced <-> (S)-Propane-1,2-diol + Nicotinamide adenine dinucleotide in the cytosol. Lacaldehyde reductase (S-propane-1,2-diol forming) (EC 1.1.1.77), encoded by WP_011589980.1 or WP_041704926.1.
- 5-Dehydro-D-gluconate + H+ + Nicotinamide adenine dinucleotide phosphate - reduced <-> D-Gluconate + Nicotinamide adenine dinucleotide phosphate in the cytosol. 5-dehydro-D-gluconate reductase (EC 1.1.1.69), encoded by WP_011589805.1 or WP_011589967.1.
- D-Ribulose 5-phosphate <-> D-Arabinose 5-phosphate in the cytosol. Arabinose-5-phosphate isomerase (EC 5.3.1.13), encoded by WP_011587843.1.
- ATP + Coenzyme A + Propionate (n-C3:0) -> ADP + Phosphate + Propanoyl-CoA in the cytosol. Acetate-CoA ligase (ADP-forming) (EC 6.2.1.13), encoded by WP_011587629.1.
- H2O + Oxaloacetate + Propanoyl-CoA -> 2-Methylcitrate + Coenzyme A + H+ in the cytosol. 2-methylcitrate synthase (EC 2.3.3.5), encoded by WP_035460365.1.
- 2-Methylcitrate -> Cis-2-Methylaconitate + H2O in the cytosol. 2-methylcitrate dehydratase (EC 4.2.1.79), encoded by WP_035460366.1.
- Cis-2-Methylaconitate + H2O <-> Methylisocitrate in the cytosol. 2-methylisocitrate dehydratase (EC 4.2.1.99), encoded by WP_011588484.1 or WP_011588712.1 or WP_041704884.1.
- Methylisocitrate <-> Pyruvate + Succinate in the cytosol. Methylisocitrate lyase (EC 4.1.3.30), encoded by WP_011588714.1.
- Succinyl-CoA + 3-Methylbutanoic acid <-> Succinate + Isovaleryl-CoA in the cytosol. 3-oxoacid CoA-transferase (Succinyl-CoA: 3-methylbutanoate), encoded by WP_011589072.1.
- 4-Methyl-2-oxopentanoate + Coenzyme A + Ferredoxin (oxidized form 4:2) <-> CO2 + H+ + Isovaleryl-CoA + Ferredoxin (reduced form 4:2) in the cytosol. 4-methyl-2-oxopentaoate dehydrogenase (ferredoxin), no gene assigned.
- (S)-3-Methyl-2-oxopentanoate + Coenzyme A + Ferredoxin (oxidized form 4:2) <-> CO2 + H+ + 2-Methylbutanoyl-CoA + Ferredoxin (reduced form 4:2) in the cytosol. 3-methyl-2-oxopentanoate dehydrogenase (ferredoxin), no gene assigned.
- N-acetylmuramate 6-phosphate + H2O -> N-Acetyl-D-glucosamine 6-phosphate + D-Lactate in the cytosol. N-acetylmuramate 6-phosphate hydrolase (EC 4.2.1.126), no gene assigned.
- D-Glyceraldehyde + H+ + Nicotinamide adenine dinucleotide - reduced <-> Glycerol + Nicotinamide adenine dinucleotide in the cytosol. Alcohol dehydrogenase (glycerol) (EC 1.1.1.72), encoded by WP_011587415.1 or WP_041704926.1.
- ATP + Glycerol -> ADP + Glycerol 3-phosphate + H+ in the cytosol. Glycerol kinase (EC 2.7.1.30), encoded by WP_011587999.1.
- Glycerol 3-phosphate + Nicotinamide adenine dinucleotide phosphate <-> Dihydroxyacetone phosphate + H+ + Nicotinamide adenine dinucleotide phosphate - reduced in the cytosol. Glycerol-3-phosphate dehydrogenase (NADP) (EC 1.1.1.94), encoded by WP_011588769.1.
- Nicotinamide adenine dinucleotide + Butanol <-> Butanal + H+ + Nicotinamide adenine dinucleotide - reduced in the cytosol. Alcohol dehydrogenase (butanol) (EC 1.1.1, 1.1.1.-), encoded by WP_041704926.1.
- Butanal + H2O + Nicotinamide adenine dinucleotide -> Butyrate (n-C4:0) + 2 H+ + Nicotinamide adenine dinucleotide - reduced in the cytosol. Aldehyde dehydrogenase (butanal, NAD), encoded by WP_011589980.1.
- Acetaldehyde + H2O + Nicotinamide adenine dinucleotide -> Acetate + 2 H+ + Nicotinamide adenine dinucleotide - reduced in the cytosol. Aldehyde dehydrogenase (acetaldehyde, NAD) (EC 1.2.1.5), encoded by WP_011589980.1.
- D Arabinose <-> D-Ribulose in the cytosol. L-fucose isomerase (EC 5.3.1.3), encoded by WP_041705473.1.
- L-Arabinose <-> L-Ribulose in the cytosol. L-arabinose isomerase (EC 5.3.1.4), no gene assigned.
- ATP + L-Ribulose -> ADP + H+ + L-Ribulose 5-phosphate in the cytosol. L-ribulokinase (L-ribulose) (EC 2.7.1.16), encoded by WP_011588688.1.
- L-Ribulose 5-phosphate <-> D-Xylulose 5-phosphate in the cytosol. L-ribulose-phosphate 4-epimerase (EC 5.1.3.4), encoded by WP_011588882.1.
- H2O + Cyclic diguanosine monophosphate -> H+ + 5-Phosphoguanylyl(3->5)guanosine in the cytosol. 3,5-cyclic-nucleotide phosphodiesterase, encoded by WP_011589266.1 or WP_011589410.1 or WP_011589534.1 or WP_011589962.1 or WP_035460043.1 or WP_041705112.1.
- Formyl-CoA + Oxalate <-> Formate + Oxalyl-CoA in the cytosol. Formyl-CoA Transferase (EC 2.8.3.16), encoded by WP_011588096.1.
- ATP + D-Fructose 1-phosphate -> ADP + D-Fructose 1,6-bisphosphate + H+ in the cytosol. Fructose-1-phosphate kinase (EC 2.7.1.56), no gene assigned.
- Hydroxypyruvate <-> 2-Hydroxy-3-oxopropanoate in the cytosol. Hydroxypyruvate isomerase (EC 5.3.1.22), encoded by WP_011588516.1.
- 2-Hydroxy-3-oxopropanoate + H+ + Nicotinamide adenine dinucleotide - reduced <-> (R)-Glycerate + Nicotinamide adenine dinucleotide in the cytosol. Tartronate semialdehyde reductase (EC 1.1.1.60), encoded by WP_011588515.1 or WP_011588784.1.
- H+ + Hydroxypyruvate + Nicotinamide adenine dinucleotide - reduced -> (R)-Glycerate + Nicotinamide adenine dinucleotide in the cytosol. Hydroxypyruvate reductase (NADH) (EC 1.1.1.81), encoded by WP_011589665.1.
- H2O + L-Lactaldehyde + Nicotinamide adenine dinucleotide -> 2 H+ + L-Lactate + Nicotinamide adenine dinucleotide - reduced in the cytosol. Lactaldehyde dehydrogenase (EC 1.2.1.22), encoded by WP_011587415.1 or WP_011589980.1.
- D-Malate + Nicotinamide adenine dinucleotide -> CO2 + Nicotinamide adenine dinucleotide - reduced + Pyruvate in the cytosol. Malate decarboxylating oxidoreductase (decarboxylating) (EC 1.1.1.83), encoded by WP_011587796.1.
- Succinyl-CoA -> (R)-Methylmalonyl-CoA in the cytosol. Methylmalonyl-CoA mutase (EC 5.4.99.2), no gene assigned.
- (R)-Methylmalonyl-CoA <-> (S)-Methylmalonyl-CoA in the cytosol. Methylmalonyl-CoA epimerase (EC 5.1.99.1), encoded by WP_011588810.1.
- H+ + (S)-Methylmalonyl-CoA -> CO2 + Propanoyl-CoA in the cytosol. Methylmalonyl-CoA decarboxylase (EC 4.1.1.9), no gene assigned.
- 2-Phosphoglycolate + H2O -> Glycolate + Phosphate in the cytosol. Phosphoglycolate phosphatase (EC 3.1.3.18), encoded by WP_011588346.1 or WP_011589035.1.
- D-Mannose 1-phosphate <-> D-Mannose 6-phosphate in the cytosol. Phosphomannomutase (EC 5.4.2.8), encoded by WP_011588221.1.
- UDPglucose <-> UDPgalactose in the cytosol. UDPglucose 4-epimerase (EC 5.1.3.2), encoded by WP_011588212.1 or WP_035458552.1.

Subsystem: Alternate Carbon Metabolism